L-ascorbate biosynthesis in Streptomyces himalayensis subsp. aureolus

Class: Cofactor biosynthesis. Proteins placed by automatic annotation (unreviewed entries).

Other members. Genes: H1V43_13585 (A0A7W2D0V8)
